A KEGG organism pathway
Organism: Macrosteles quadrilineatus (aster leafhopper) (Eukaryotes > Animals > Insects > other Insecta)
Projected from a reference pathway through KEGG orthologs, so not all of it need apply to this organism.

Reaction sequence 1:
1. Tetrahydrofolate <=> 5,10-Methylenetetrahydrofolate. 5,10-Methylenetetrahydrofolate + Glycine + H2O <=> Tetrahydrofolate + L-Serine (R00945, EC 2.1.2.1). Catalysed by glycine hydroxymethyltransferase: 128984582, 128999437, 128999840, 129001010, 129001038, 129001123.
2. 5,10-Methylenetetrahydrofolate <=> 5,10-Methenyltetrahydrofolate. 5,10-Methylenetetrahydrofolate + NADP+ <=> 5,10-Methenyltetrahydrofolate + NADPH (R01220, EC 1.5.1.5). Catalysed by methylenetetrahydrofolate dehydrogenase (NADP+) / methenyltetrahydrofolate cyclohydrolase / formyltetrahydrofolate synthetase: pug (128985942). Alternatively: 5,10-Methylenetetrahydrofolate + NAD+ <=> 5,10-Methenyltetrahydrofolate + NADH (R01218, EC 1.5.1.15). Catalysed by methylenetetrahydrofolate dehydrogenase(NAD+) / 5,10-methenyltetrahydrofolate cyclohydrolase: 128988503, 128990887.
3. 5,10-Methenyltetrahydrofolate <=> 10-Formyltetrahydrofolate. 5,10-Methenyltetrahydrofolate + H2O <=> 10-Formyltetrahydrofolate + H+ (R01655, EC 3.5.4.9). Catalysed by methylenetetrahydrofolate dehydrogenase (NADP+) / methenyltetrahydrofolate cyclohydrolase / formyltetrahydrofolate synthetase: pug; methylenetetrahydrofolate dehydrogenase(NAD+) / 5,10-methenyltetrahydrofolate cyclohydrolase: 128988503, 128990887.
4. 10-Formyltetrahydrofolate <=> Tetrahydrofolate. Tetrahydrofolate + Formate + ATP <=> ADP + Orthophosphate + 10-Formyltetrahydrofolate (R00943, EC 6.3.4.3). Catalysed by methylenetetrahydrofolate dehydrogenase (NADP+) / methenyltetrahydrofolate cyclohydrolase / formyltetrahydrofolate synthetase: pug.

Reaction sequence 2:
1. L-Methionine => S-Adenosyl-L-methionine. Orthophosphate + Diphosphate + S-Adenosyl-L-methionine <=> ATP + L-Methionine + H2O (R00177, EC 2.5.1.6). Catalysed by S-adenosylmethionine synthetase: 128987361, Sam-S (128990176), 129001340, 129004637.
2. S-Adenosyl-L-methionine => S-Adenosyl-L-homocysteine. S-Adenosyl-L-methionine + DNA cytosine <=> S-Adenosyl-L-homocysteine + 5-Methylcytosine in DNA (R04858, EC 2.1.1.37). Catalysed by DNA (cytosine-5)-methyltransferase 1: 128999845.
3. S-Adenosyl-L-homocysteine => L-Homocysteine. S-Adenosyl-L-homocysteine + H2O <=> Adenosine + L-Homocysteine (R00192, EC 3.13.2.1). Catalysed by adenosylhomocysteinase: AhcyL1 (128997743), 129001478, 129004703.
4. L-Serine + L-Homocysteine => L-Cystathionine. L-Serine + L-Homocysteine <=> L-Cystathionine + H2O (R01290, EC 4.2.1.22). Catalysed by cystathionine beta-synthase: 128983033.

Further reactions:
Sarcosine => Glycine. Sarcosine + Tetrahydrofolate + Electron-transferring flavoprotein <=> Glycine + 5,10-Methylenetetrahydrofolate + Reduced electron-transferring flavoprotein (R00611, EC 1.5.8.3). Catalysed by sarcosine dehydrogenase: Sardh (128992710).
L-Cystathionine => L-Cysteine. L-Cystathionine + H2O <=> L-Cysteine + Ammonia + 2-Oxobutanoate (R01001, EC 4.4.1.1). Catalysed by cystathionine gamma-lyase: 128995420, 129005454.
Betaine aldehyde => Betaine. Betaine aldehyde + NAD+ + H2O <=> Betaine + NADH + 2 H+ (R02565, EC 1.2.1.8). Catalysed by aldehyde dehydrogenase family 7 member A1: Aldh7A1 (128983319).
Betaine aldehyde => Betaine. Betaine aldehyde + NADP+ + H2O <=> Betaine + NADPH + 2 H+ (R02566, EC 1.2.1.8). Catalysed by aldehyde dehydrogenase family 7 member A1: Aldh7A1.
Tetrahydrofolate <=> 5,10-Methylenetetrahydrofolate. [Protein]-S8-aminomethyldihydrolipoyllysine + Tetrahydrofolate <=> Dihydrolipoylprotein + 5,10-Methylenetetrahydrofolate + Ammonia (R04125, EC 2.1.2.10). Catalysed by glycine cleavage system T protein (aminomethyltransferase): 128989937, 128989993.
5,10-Methylenetetrahydrofolate <=> Dihydrofolate. dUMP + 5,10-Methylenetetrahydrofolate <=> Dihydrofolate + dTMP (R02101, EC 2.1.1.45). Catalysed by thymidylate synthase: 128985983, 128987460.
Dihydrofolate <=> Tetrahydrofolate. Tetrahydrofolate + NAD+ <=> Dihydrofolate + NADH + H+ (R00936, EC 1.5.1.3). Catalysed by dihydrofolate reductase: 128990564, 128990586.
Dihydrofolate <=> Tetrahydrofolate. Tetrahydrofolate + NADP+ <=> Dihydrofolate + NADPH + H+ (R00939, EC 1.5.1.3). Catalysed by dihydrofolate reductase: 128990564, 128990586.
5,10-Methenyltetrahydrofolate => Folinic acid. Folinic acid <=> 5,10-Methenyltetrahydrofolate + H2O (R02300, EC 2.1.2.10). Catalysed by glycine cleavage system T protein (aminomethyltransferase): 128989937, 128989993.
Folinic acid => 5,10-Methenyltetrahydrofolate. ATP + Folinic acid + H+ <=> ADP + Orthophosphate + 5,10-Methenyltetrahydrofolate (R02301, EC 6.3.3.2). Catalysed by 5-formyltetrahydrofolate cyclo-ligase: Mthfs (128996694).
5,10-Methenyltetrahydrofolate => Tetrahydrofolate. 5'-Phosphoribosylglycinamide + 5,10-Methenyltetrahydrofolate + H2O <=> 5'-Phosphoribosyl-N-formylglycinamide + Tetrahydrofolate (R04326, EC 2.1.2.2). Catalysed by phosphoribosylamine--glycine ligase / phosphoribosylglycinamide formyltransferase / phosphoribosylformylglycinamidine cyclo-ligase: 129001988, 129003773.
10-Formyltetrahydrofolate => Tetrahydrofolate. 10-Formyltetrahydrofolate + NADP+ + H2O <=> Tetrahydrofolate + CO2 + NADPH + H+ (R00941, EC 1.5.1.6). Catalysed by formyltetrahydrofolate dehydrogenase: 128997847, 128997902.
10-Formyltetrahydrofolate <=> Tetrahydrofolate. 10-Formyltetrahydrofolate + 5'-Phosphoribosylglycinamide <=> Tetrahydrofolate + 5'-Phosphoribosyl-N-formylglycinamide (R04325, EC 2.1.2.2). Catalysed by phosphoribosylamine--glycine ligase / phosphoribosylglycinamide formyltransferase / phosphoribosylformylglycinamidine cyclo-ligase: 129001988, 129003773.
10-Formyltetrahydrofolate <=> Tetrahydrofolate. 10-Formyltetrahydrofolate + 1-(5'-Phosphoribosyl)-5-amino-4-imidazolecarboxamide <=> Tetrahydrofolate + 1-(5'-Phosphoribosyl)-5-formamido-4-imidazolecarboxamide (R04560, EC 2.1.2.3). Catalysed by phosphoribosylaminoimidazolecarboxamide formyltransferase / IMP cyclohydrolase: 128998262.
L-Homocysteine => L-Methionine. S-Methyl-L-methionine + L-Homocysteine <=> 2 L-Methionine (R11063, EC 2.1.1.10). Catalysed by homocysteine S-methyltransferase: 129000119, 129000179, 129000979, 129000993, 129001692.
Folate => Tetrahydrofolate. Tetrahydrofolate + 2 NAD+ <=> Folate + 2 NADH + 2 H+ (R00937, EC 1.5.1.3). Catalysed by dihydrofolate reductase: 128990564, 128990586.
Folate => Tetrahydrofolate. Tetrahydrofolate + 2 NADP+ <=> Folate + 2 NADPH + 2 H+ (R00940, EC 1.5.1.3). Catalysed by dihydrofolate reductase: 128990564, 128990586.
Folate <=> Dihydrofolate. Dihydrofolate + NAD+ <=> Folate + NADH + H+ (R02235, EC 1.5.1.3). Catalysed by dihydrofolate reductase: 128990564, 128990586.
Folate <=> Dihydrofolate. Dihydrofolate + NADP+ <=> Folate + NADPH + H+ (R02236, EC 1.5.1.3). Catalysed by dihydrofolate reductase: 128990564, 128990586.

Other genes on the map:
128995191: glycine dehydrogenase (decarboxylating), mitochondrial-like [K00281; EC 1.4.4.2]
129005417: glycine dehydrogenase (decarboxylating), mitochondrial-like [K00281; EC 1.4.4.2]
128993985: dihydrolipoyl dehydrogenase, mitochondrial-like isoform X1 [K00382; EC 1.8.1.4]
128994263: dihydrolipoyl dehydrogenase, mitochondrial-like isoform X1 [K00382; EC 1.8.1.4]
128995189: glycine cleavage system H protein, mitochondrial-like [K02437]
129005460: glycine cleavage system H protein, mitochondrial-like [K02437]

This pathway is One carbon pool by folate - Macrosteles quadrilineatus (aster leafhopper).
KEGG pathway mqu00670
Class: Metabolism > Metabolism of cofactors and vitamins

Modules complete in this genome:
Methionine degradation (M00035)
C1-unit interconversion, eukaryotes (M00141)
Cysteine biosynthesis, homocysteine + serine => cysteine (M00338)
Glycine cleavage system (M00621)
